Organism: Oryza sativa Japonica Group
Source: PlantRegMap (part 2 of 3)
Method: promoter motif matches that lie in conserved elements or pass the FunTFBS conservation filter

Targets with a functional binding site (FunTFBS), continued:
LOC_Os09g19830, LOC_Os09g19940, LOC_Os09g19950, LOC_Os09g20530, LOC_Os09g20600, LOC_Os09g20820, LOC_Os09g20840, LOC_Os09g21100, LOC_Os09g21260, LOC_Os09g21900, LOC_Os09g22020, LOC_Os09g23370, LOC_Os09g23740, LOC_Os09g24320, LOC_Os09g24670, LOC_Os09g24850, LOC_Os09g25450, LOC_Os09g25865, LOC_Os09g26670, LOC_Os09g26740, LOC_Os09g26780, LOC_Os09g26900, LOC_Os09g27070, LOC_Os09g27240, LOC_Os09g27734,
LOC_Os09g28050, LOC_Os09g28150, LOC_Os09g28250, LOC_Os09g28440, LOC_Os09g28820, LOC_Os09g28940, LOC_Os09g29170, LOC_Os09g29750, LOC_Os09g29760, LOC_Os09g29910, LOC_Os09g30360, LOC_Os09g31050, LOC_Os09g31060, LOC_Os09g31434, LOC_Os09g32169, LOC_Os09g32540, LOC_Os09g32650, LOC_Os09g32750, LOC_Os09g33870, LOC_Os09g34910, LOC_Os09g35580, LOC_Os09g35900, LOC_Os09g35970, LOC_Os09g36050, LOC_Os09g36090,
LOC_Os09g36250, LOC_Os09g36420, LOC_Os09g36460, LOC_Os09g36530, LOC_Os09g36960, LOC_Os09g36982, LOC_Os09g37006, LOC_Os09g37290, LOC_Os09g37770, LOC_Os09g38060, LOC_Os09g38370, LOC_Os09g38400, LOC_Os09g38500, LOC_Os09g38740, LOC_Os09g39034, LOC_Os09g39220, LOC_Os09g39390, LOC_Os09g39790, LOC_Os09g39950, LOC_Os10g01540, LOC_Os10g01710, LOC_Os10g02350, LOC_Os10g02830, LOC_Os10g02980, LOC_Os10g03430,
LOC_Os10g03530, LOC_Os10g03850, LOC_Os10g04010, LOC_Os10g05500, LOC_Os10g05550, LOC_Os10g05800, LOC_Os10g06540, LOC_Os10g06700, LOC_Os10g06730, LOC_Os10g07340, LOC_Os10g08570, LOC_Os10g10020, LOC_Os10g10080, LOC_Os10g10140, LOC_Os10g10214, LOC_Os10g11320, LOC_Os10g13380, LOC_Os10g13610, LOC_Os10g15310, LOC_Os10g16810, LOC_Os10g18520, LOC_Os10g20235, LOC_Os10g21479, LOC_Os10g22770, LOC_Os10g23100,
LOC_Os10g23204, LOC_Os10g23230, LOC_Os10g23940, LOC_Os10g24860, LOC_Os10g25200, LOC_Os10g25260, LOC_Os10g25300, LOC_Os10g25770, LOC_Os10g26070, LOC_Os10g26410, LOC_Os10g26700, LOC_Os10g26730, LOC_Os10g27000, LOC_Os10g27060, LOC_Os10g27174, LOC_Os10g27180, LOC_Os10g27190, LOC_Os10g27330, LOC_Os10g27450, LOC_Os10g28130, LOC_Os10g28260, LOC_Os10g28380, LOC_Os10g28430, LOC_Os10g28640, LOC_Os10g28760,
LOC_Os10g28780, LOC_Os10g28820, LOC_Os10g28960, LOC_Os10g29130, LOC_Os10g29150, LOC_Os10g29640, LOC_Os10g30130, LOC_Os10g30270, LOC_Os10g30640, LOC_Os10g30760, LOC_Os10g30930, LOC_Os10g31740, LOC_Os10g32550, LOC_Os10g32570, LOC_Os10g32580, LOC_Os10g32820, LOC_Os10g32850, LOC_Os10g33980, LOC_Os10g34180, LOC_Os10g34440, LOC_Os10g34450, LOC_Os10g34570, LOC_Os10g34810, LOC_Os10g34820, LOC_Os10g35330,
LOC_Os10g35580, LOC_Os10g35750, LOC_Os10g36090, LOC_Os10g36190, LOC_Os10g36480, LOC_Os10g36490, LOC_Os10g36750, LOC_Os10g36760, LOC_Os10g37420, LOC_Os10g37430, LOC_Os10g37520, LOC_Os10g38420, LOC_Os10g38760, LOC_Os10g38820, LOC_Os10g39044, LOC_Os10g39520, LOC_Os10g39900, LOC_Os10g40190, LOC_Os10g40390, LOC_Os10g40400, LOC_Os10g41590, LOC_Os10g41660, LOC_Os10g41730, LOC_Os10g41770, LOC_Os10g41810,
LOC_Os10g42170, LOC_Os10g42270, LOC_Os10g42404, LOC_Os10g42520, LOC_Os11g01090, LOC_Os11g01520, LOC_Os11g01660, LOC_Os11g01720, LOC_Os11g02510, LOC_Os11g03140, LOC_Os11g03180, LOC_Os11g04295, LOC_Os11g04370, LOC_Os11g04740, LOC_Os11g05130, LOC_Os11g05400, LOC_Os11g05590, LOC_Os11g05730, LOC_Os11g05880, LOC_Os11g05980, LOC_Os11g06330, LOC_Os11g06370, LOC_Os11g06670, LOC_Os11g06680, LOC_Os11g06690,
LOC_Os11g07470, LOC_Os11g07480, LOC_Os11g07530, LOC_Os11g07540, LOC_Os11g08520, LOC_Os11g08590, LOC_Os11g09418, LOC_Os11g09600, LOC_Os11g10880, LOC_Os11g12590, LOC_Os11g12800, LOC_Os11g13830, LOC_Os11g14170, LOC_Os11g14230, LOC_Os11g14530, LOC_Os11g15610, LOC_Os11g16420, LOC_Os11g17290, LOC_Os11g17360, LOC_Os11g17480, LOC_Os11g18020, LOC_Os11g18890, LOC_Os11g18980, LOC_Os11g19140, LOC_Os11g19180,
LOC_Os11g19810, LOC_Os11g19900, LOC_Os11g22230, LOC_Os11g22760, LOC_Os11g25130, LOC_Os11g25400, LOC_Os11g25440, LOC_Os11g25750, LOC_Os11g26210, LOC_Os11g26420, LOC_Os11g26795, LOC_Os11g26830, LOC_Os11g27380, LOC_Os11g27560, LOC_Os11g27710, LOC_Os11g28210, LOC_Os11g29190, LOC_Os11g29230, LOC_Os11g29260, LOC_Os11g29274, LOC_Os11g29390, LOC_Os11g29700, LOC_Os11g30030, LOC_Os11g30040, LOC_Os11g30300,
LOC_Os11g30450, LOC_Os11g30590, LOC_Os11g30690, LOC_Os11g31020, LOC_Os11g31200, LOC_Os11g31430, LOC_Os11g31680, LOC_Os11g31820, LOC_Os11g32390, LOC_Os11g32620, LOC_Os11g32870, LOC_Os11g32990, LOC_Os11g34330, LOC_Os11g34750, LOC_Os11g35060, LOC_Os11g35070, LOC_Os11g35300, LOC_Os11g35490, LOC_Os11g35762, LOC_Os11g35830, LOC_Os11g36030, LOC_Os11g36070, LOC_Os11g36570, LOC_Os11g36800, LOC_Os11g37010,
LOC_Os11g37730, LOC_Os11g38100, LOC_Os11g38150, LOC_Os11g38170, LOC_Os11g38390, LOC_Os11g38550, LOC_Os11g38630, LOC_Os11g38930, LOC_Os11g39110, LOC_Os11g39670, LOC_Os11g39770, LOC_Os11g39820, LOC_Os11g40140, LOC_Os11g40230, LOC_Os11g40480, LOC_Os11g40500, LOC_Os11g40520, LOC_Os11g40740, LOC_Os11g41610, LOC_Os11g41820, LOC_Os11g42450, LOC_Os11g42840, LOC_Os11g43540, LOC_Os11g44530, LOC_Os11g45290,
LOC_Os11g46180, LOC_Os11g47260, LOC_Os11g47300, LOC_Os11g47494, LOC_Os11g47860, LOC_Os12g01010, LOC_Os12g01090, LOC_Os12g01220, LOC_Os12g01230, LOC_Os12g01240, LOC_Os12g01430, LOC_Os12g01600, LOC_Os12g01750, LOC_Os12g02550, LOC_Os12g02880, LOC_Os12g02950, LOC_Os12g03270, LOC_Os12g03540, LOC_Os12g03790, LOC_Os12g03990, LOC_Os12g04160, LOC_Os12g04520, LOC_Os12g04860, LOC_Os12g04880, LOC_Os12g05250,
LOC_Os12g05370, LOC_Os12g05394, LOC_Os12g05640, LOC_Os12g06120, LOC_Os12g06290, LOC_Os12g06380, LOC_Os12g06570, LOC_Os12g06780, LOC_Os12g06800, LOC_Os12g07010, LOC_Os12g07240, LOC_Os12g07480, LOC_Os12g07680, LOC_Os12g07730, LOC_Os12g07810, LOC_Os12g07870, LOC_Os12g07920, LOC_Os12g07980, LOC_Os12g07990, LOC_Os12g08050, LOC_Os12g08280, LOC_Os12g08680, LOC_Os12g08720, LOC_Os12g08810, LOC_Os12g09600,
LOC_Os12g09680, LOC_Os12g10450, LOC_Os12g10640, LOC_Os12g10810, LOC_Os12g10920, LOC_Os12g11620, LOC_Os12g11840, LOC_Os12g12360, LOC_Os12g12950, LOC_Os12g13370, LOC_Os12g13460, LOC_Os12g13600, LOC_Os12g14720, LOC_Os12g15470, LOC_Os12g15560, LOC_Os12g17230, LOC_Os12g17370, LOC_Os12g17770, LOC_Os12g18080, LOC_Os12g18130, LOC_Os12g18140, LOC_Os12g18210, LOC_Os12g18550, LOC_Os12g21500, LOC_Os12g21710,
LOC_Os12g21870, LOC_Os12g22160, LOC_Os12g22670, LOC_Os12g22870, LOC_Os12g23340, LOC_Os12g23350, LOC_Os12g23990, LOC_Os12g24240, LOC_Os12g24270, LOC_Os12g24480, LOC_Os12g25190, LOC_Os12g26190, LOC_Os12g26540, LOC_Os12g27060, LOC_Os12g27070, LOC_Os12g27080, LOC_Os12g27280, LOC_Os12g28870, LOC_Os12g29140, LOC_Os12g29970, LOC_Os12g31370, LOC_Os12g31490, LOC_Os12g31820, LOC_Os12g31830, LOC_Os12g32050,
LOC_Os12g32200, LOC_Os12g32210, LOC_Os12g32240, LOC_Os12g32380, LOC_Os12g32700, LOC_Os12g32820, LOC_Os12g33180, LOC_Os12g33240, LOC_Os12g34360, LOC_Os12g34850, LOC_Os12g34854, LOC_Os12g35080, LOC_Os12g35270, LOC_Os12g35390, LOC_Os12g35490, LOC_Os12g35580, LOC_Os12g35990, LOC_Os12g36660, LOC_Os12g36740, LOC_Os12g37090, LOC_Os12g37110, LOC_Os12g37419, LOC_Os12g37710, LOC_Os12g37870, LOC_Os12g37960,
LOC_Os12g38000, LOC_Os12g38110, LOC_Os12g38310, LOC_Os12g38540, LOC_Os12g38550, LOC_Os12g38610, LOC_Os12g38880, LOC_Os12g39080, LOC_Os12g39830, LOC_Os12g40500, LOC_Os12g40550, LOC_Os12g40560, LOC_Os12g40860, LOC_Os12g40880, LOC_Os12g41190, LOC_Os12g41320, LOC_Os12g41570, LOC_Os12g41620, LOC_Os12g41634, LOC_Os12g41880, LOC_Os12g42010, LOC_Os12g42090, LOC_Os12g42180, LOC_Os12g42230, LOC_Os12g42830,
LOC_Os12g42920, LOC_Os12g43140, LOC_Os12g43290, LOC_Os12g43300, LOC_Os12g43370, LOC_Os12g43590, LOC_Os12g43610, LOC_Os12g43730, LOC_Os12g44120

Targets with a motif in a conserved element (2450):
ChrSy.fgenesh.gene.37, ChrSy.fgenesh.gene.47, ChrSy.fgenesh.gene.80, ChrUn.fgenesh.gene.27, ChrUn.fgenesh.gene.85, ChrUn.fgenesh.gene.86, LOC_Os01g01030, LOC_Os01g01110, LOC_Os01g01369, LOC_Os01g03020, LOC_Os01g03070, LOC_Os01g03630, LOC_Os01g03650, LOC_Os01g03660, LOC_Os01g03940, LOC_Os01g04020, LOC_Os01g04350, LOC_Os01g04600, LOC_Os01g04860, LOC_Os01g05090, LOC_Os01g05140, LOC_Os01g05850, LOC_Os01g05860, LOC_Os01g06000, LOC_Os01g06390,
LOC_Os01g06400, LOC_Os01g06470, LOC_Os01g07000, LOC_Os01g07080, LOC_Os01g07260, LOC_Os01g07320, LOC_Os01g07340, LOC_Os01g07350, LOC_Os01g07370, LOC_Os01g07430, LOC_Os01g07490, LOC_Os01g07590, LOC_Os01g07870, LOC_Os01g07880, LOC_Os01g08150, LOC_Os01g08300, LOC_Os01g08510, LOC_Os01g08580, LOC_Os01g08790, LOC_Os01g08970, LOC_Os01g09310, LOC_Os01g09460, LOC_Os01g09500, LOC_Os01g09510, LOC_Os01g09560,
LOC_Os01g09750, LOC_Os01g10010, LOC_Os01g10100, LOC_Os01g10240, LOC_Os01g10290, LOC_Os01g10320, LOC_Os01g10460, LOC_Os01g10490, LOC_Os01g10760, LOC_Os01g10940, LOC_Os01g11260, LOC_Os01g11580, LOC_Os01g11980, LOC_Os01g12140, LOC_Os01g12310, LOC_Os01g12460, LOC_Os01g12464, LOC_Os01g12470, LOC_Os01g12480, LOC_Os01g12690, LOC_Os01g12710, LOC_Os01g12800, LOC_Os01g12940, LOC_Os01g13070, LOC_Os01g13080,
LOC_Os01g13150, LOC_Os01g13670, LOC_Os01g13680, LOC_Os01g14040, LOC_Os01g14070, LOC_Os01g14110, LOC_Os01g14130, LOC_Os01g14360, LOC_Os01g14440, LOC_Os01g14926, LOC_Os01g14932, LOC_Os01g14960, LOC_Os01g15020, LOC_Os01g15260, LOC_Os01g16100, LOC_Os01g16230, LOC_Os01g16310, LOC_Os01g16340, LOC_Os01g16510, LOC_Os01g16640, LOC_Os01g16900, LOC_Os01g16970, LOC_Os01g17010, LOC_Os01g17030, LOC_Os01g17040,
LOC_Os01g17050, LOC_Os01g17160, LOC_Os01g18070, LOC_Os01g18440, LOC_Os01g18670, LOC_Os01g18790, LOC_Os01g18880, LOC_Os01g19470, LOC_Os01g20000, LOC_Os01g20800, LOC_Os01g21520, LOC_Os01g21590, LOC_Os01g21990, LOC_Os01g22490, LOC_Os01g22500, LOC_Os01g23810, LOC_Os01g25110, LOC_Os01g26100, LOC_Os01g27050, LOC_Os01g27390, LOC_Os01g27650, LOC_Os01g27880, LOC_Os01g29150, LOC_Os01g29760, LOC_Os01g31360,
LOC_Os01g31570, LOC_Os01g32140, LOC_Os01g32710, LOC_Os01g32920, LOC_Os01g32964, LOC_Os01g33070, LOC_Os01g33490, LOC_Os01g34080, LOC_Os01g34190, LOC_Os01g34330, LOC_Os01g34390, LOC_Os01g36390, LOC_Os01g36600, LOC_Os01g36610, LOC_Os01g36690, LOC_Os01g36840, LOC_Os01g36940, LOC_Os01g37800, LOC_Os01g37850, LOC_Os01g37920, LOC_Os01g38030, LOC_Os01g38660, LOC_Os01g39134, LOC_Os01g39760, LOC_Os01g39870,
LOC_Os01g40050, LOC_Os01g40600, LOC_Os01g40620, LOC_Os01g40640, LOC_Os01g40670, LOC_Os01g40980, LOC_Os01g41170, LOC_Os01g41190, LOC_Os01g41250, LOC_Os01g41600, LOC_Os01g42040, LOC_Os01g42130, LOC_Os01g42140, LOC_Os01g42370, LOC_Os01g42470, LOC_Os01g42490, LOC_Os01g42710, LOC_Os01g42740, LOC_Os01g42800, LOC_Os01g42960, LOC_Os01g42990, LOC_Os01g43170, LOC_Os01g43260, LOC_Os01g43390, LOC_Os01g44250,
LOC_Os01g45200, LOC_Os01g45350, LOC_Os01g45390, LOC_Os01g45750, LOC_Os01g46090, LOC_Os01g46250, LOC_Os01g46440, LOC_Os01g46870, LOC_Os01g47100, LOC_Os01g47190, LOC_Os01g47270, LOC_Os01g47360, LOC_Os01g47480, LOC_Os01g47620, LOC_Os01g47630, LOC_Os01g47660, LOC_Os01g47780, LOC_Os01g48140, LOC_Os01g48380, LOC_Os01g48810, LOC_Os01g49010, LOC_Os01g49290, LOC_Os01g49330, LOC_Os01g49340, LOC_Os01g49350,
LOC_Os01g49460, LOC_Os01g49670, LOC_Os01g50032, LOC_Os01g50060, LOC_Os01g50430, LOC_Os01g50930, LOC_Os01g50934, LOC_Os01g51170, LOC_Os01g51190, LOC_Os01g51230, LOC_Os01g51270, LOC_Os01g51620, LOC_Os01g51634, LOC_Os01g52060, LOC_Os01g52260, LOC_Os01g52630, LOC_Os01g52880, LOC_Os01g53060, LOC_Os01g53100, LOC_Os01g53170, LOC_Os01g53180, LOC_Os01g53190, LOC_Os01g53240, LOC_Os01g53460, LOC_Os01g53810,
LOC_Os01g53940, LOC_Os01g54119, LOC_Os01g54340, LOC_Os01g54600, LOC_Os01g54620, LOC_Os01g54870, LOC_Os01g54890, LOC_Os01g54900, LOC_Os01g54960, LOC_Os01g54990, LOC_Os01g55020, LOC_Os01g55090, LOC_Os01g55170, LOC_Os01g55220, LOC_Os01g55580, LOC_Os01g55720, LOC_Os01g55730, LOC_Os01g55740, LOC_Os01g55799, LOC_Os01g55890, LOC_Os01g55900, LOC_Os01g55960, LOC_Os01g55974, LOC_Os01g56420, LOC_Os01g56640,
LOC_Os01g56670, LOC_Os01g56870, LOC_Os01g56910, LOC_Os01g56969, LOC_Os01g56990, LOC_Os01g57370, LOC_Os01g57460, LOC_Os01g57620, LOC_Os01g57630, LOC_Os01g57900, LOC_Os01g57910, LOC_Os01g58080, LOC_Os01g58220, LOC_Os01g58470, LOC_Os01g58500, LOC_Os01g58510, LOC_Os01g58630, LOC_Os01g58750, LOC_Os01g58754, LOC_Os01g59060, LOC_Os01g59070, LOC_Os01g59090, LOC_Os01g59320, LOC_Os01g59340, LOC_Os01g59510,
LOC_Os01g59520, LOC_Os01g59630, LOC_Os01g59720, LOC_Os01g60180, LOC_Os01g60190, LOC_Os01g60650, LOC_Os01g60660, LOC_Os01g60780, LOC_Os01g61044, LOC_Os01g61170, LOC_Os01g61210, LOC_Os01g61320, LOC_Os01g61400, LOC_Os01g61530, LOC_Os01g61680, LOC_Os01g61690, LOC_Os01g61830, LOC_Os01g62040, LOC_Os01g62210, LOC_Os01g62650, LOC_Os01g62670, LOC_Os01g62820, LOC_Os01g63160, LOC_Os01g63400, LOC_Os01g63460,
LOC_Os01g63720, LOC_Os01g63910, LOC_Os01g63950, LOC_Os01g64090, LOC_Os01g64380, LOC_Os01g64690, LOC_Os01g64720, LOC_Os01g64780, LOC_Os01g64790, LOC_Os01g64900, LOC_Os01g64920, LOC_Os01g65200, LOC_Os01g65260, LOC_Os01g65320, LOC_Os01g65330, LOC_Os01g65450, LOC_Os01g65600, LOC_Os01g65810, LOC_Os01g65940, LOC_Os01g66200, LOC_Os01g66230, LOC_Os01g66240, LOC_Os01g66560, LOC_Os01g66710, LOC_Os01g66870,
LOC_Os01g67210, LOC_Os01g67720, LOC_Os01g67750, LOC_Os01g67770, LOC_Os01g68320, LOC_Os01g68440, LOC_Os01g68710, LOC_Os01g68790, LOC_Os01g68800, LOC_Os01g69020, LOC_Os01g69090, LOC_Os01g69140, LOC_Os01g69210, LOC_Os01g69890, LOC_Os01g69980, LOC_Os01g70310, LOC_Os01g70330, LOC_Os01g70430, LOC_Os01g70470, LOC_Os01g70525, LOC_Os01g70690, LOC_Os01g70920, LOC_Os01g70940, LOC_Os01g71180, LOC_Os01g71262,
LOC_Os01g71740, LOC_Os01g71760, LOC_Os01g71980, LOC_Os01g72090, LOC_Os01g72220, LOC_Os01g72550, LOC_Os01g72690, LOC_Os01g72730, LOC_Os01g72850, LOC_Os01g72890, LOC_Os01g72930, LOC_Os01g72980, LOC_Os01g73110, LOC_Os01g73230, LOC_Os01g73234, LOC_Os01g73500, LOC_Os01g73550, LOC_Os01g73620, LOC_Os01g73750, LOC_Os01g73950, LOC_Os01g74120, LOC_Os01g74190, LOC_Os01g74520, LOC_Os02g01160, LOC_Os02g01230,
LOC_Os02g01560, LOC_Os02g01740, LOC_Os02g01760, LOC_Os02g01930, LOC_Os02g01970, LOC_Os02g02100, LOC_Os02g02110, LOC_Os02g02290, LOC_Os02g02310, LOC_Os02g02330, LOC_Os02g02350, LOC_Os02g02360, LOC_Os02g02580, LOC_Os02g02690, LOC_Os02g02850, LOC_Os02g02870, LOC_Os02g02950, LOC_Os02g03030, LOC_Os02g03070, LOC_Os02g03140, LOC_Os02g03230, LOC_Os02g03310, LOC_Os02g03420, LOC_Os02g03440, LOC_Os02g03575,
LOC_Os02g03580, LOC_Os02g03620, LOC_Os02g03690, LOC_Os02g03730, LOC_Os02g03760, LOC_Os02g03810, LOC_Os02g03820, LOC_Os02g03860, LOC_Os02g03880, LOC_Os02g03910, LOC_Os02g03930, LOC_Os02g04110, LOC_Os02g04170, LOC_Os02g04260, LOC_Os02g04270, LOC_Os02g04480, LOC_Os02g04970, LOC_Os02g05500, LOC_Os02g05780, LOC_Os02g06300, LOC_Os02g06400, LOC_Os02g06440, LOC_Os02g06500, LOC_Os02g06560, LOC_Os02g06880,
LOC_Os02g07060, LOC_Os02g07240, LOC_Os02g07350, LOC_Os02g07420, LOC_Os02g07630, LOC_Os02g07740, LOC_Os02g07770, LOC_Os02g08120, LOC_Os02g08190, LOC_Os02g08350, LOC_Os02g08400, LOC_Os02g09150, LOC_Os02g09500, LOC_Os02g09530, LOC_Os02g09540, LOC_Os02g09800, LOC_Os02g09880, LOC_Os02g09890, LOC_Os02g09940, LOC_Os02g10110, LOC_Os02g10220, LOC_Os02g10370, LOC_Os02g10380, LOC_Os02g10490, LOC_Os02g10540,
LOC_Os02g10930, LOC_Os02g10940, LOC_Os02g11020, LOC_Os02g11030, LOC_Os02g11950, LOC_Os02g12600, LOC_Os02g13020, LOC_Os02g13290, LOC_Os02g13330, LOC_Os02g13500, LOC_Os02g13555, LOC_Os02g13770, LOC_Os02g13890, LOC_Os02g13900, LOC_Os02g14620, LOC_Os02g14710, LOC_Os02g14790, LOC_Os02g15740, LOC_Os02g15760, LOC_Os02g16500, LOC_Os02g16560, LOC_Os02g16790, LOC_Os02g17250, LOC_Os02g17370, LOC_Os02g17850,
LOC_Os02g17990, LOC_Os02g18430, LOC_Os02g18620, LOC_Os02g18650, LOC_Os02g18810, LOC_Os02g18920, LOC_Os02g19430, LOC_Os02g19510, LOC_Os02g19850, LOC_Os02g19860, LOC_Os02g21090, LOC_Os02g21640, LOC_Os02g21685, LOC_Os02g22070, LOC_Os02g24150, LOC_Os02g24330, LOC_Os02g24340, LOC_Os02g24720, LOC_Os02g24740, LOC_Os02g25020, LOC_Os02g25580, LOC_Os02g27100, LOC_Os02g27769, LOC_Os02g27960, LOC_Os02g28040,
LOC_Os02g28460, LOC_Os02g28465, LOC_Os02g28810, LOC_Os02g29400, LOC_Os02g29480, LOC_Os02g30050, LOC_Os02g30100, LOC_Os02g30600, LOC_Os02g31150, LOC_Os02g31980, LOC_Os02g32040, LOC_Os02g32070, LOC_Os02g32540, LOC_Os02g32930, LOC_Os02g32960, LOC_Os02g33140, LOC_Os02g33460, LOC_Os02g33610, LOC_Os02g33720, LOC_Os02g33850, LOC_Os02g33860, LOC_Os02g34570, LOC_Os02g35160, LOC_Os02g35170, LOC_Os02g35220,
LOC_Os02g35240, LOC_Os02g35450, LOC_Os02g35530, LOC_Os02g35580, LOC_Os02g35590, LOC_Os02g35610, LOC_Os02g35630, LOC_Os02g35720, LOC_Os02g35880, LOC_Os02g35890, LOC_Os02g36000, LOC_Os02g36360, LOC_Os02g36530, LOC_Os02g36540, LOC_Os02g36550, LOC_Os02g36820, LOC_Os02g36860, LOC_Os02g37000, LOC_Os02g37010, LOC_Os02g37862, LOC_Os02g37880, LOC_Os02g38029, LOC_Os02g38050, LOC_Os02g38170, LOC_Os02g38190,
LOC_Os02g38340, LOC_Os02g38480, LOC_Os02g38720, LOC_Os02g39060, LOC_Os02g39155, LOC_Os02g39170, LOC_Os02g39180, LOC_Os02g39320, LOC_Os02g39600, LOC_Os02g39730, LOC_Os02g39740, LOC_Os02g39750, LOC_Os02g40410, LOC_Os02g40420, LOC_Os02g40830, LOC_Os02g41480, LOC_Os02g41630, LOC_Os02g41780, LOC_Os02g42200, LOC_Os02g42210, LOC_Os02g42470, LOC_Os02g43010, LOC_Os02g43020, LOC_Os02g43310, LOC_Os02g43380,
LOC_Os02g43480, LOC_Os02g43490, LOC_Os02g43600, LOC_Os02g43710, LOC_Os02g43810, LOC_Os02g43840, LOC_Os02g43870, LOC_Os02g43912, LOC_Os02g43960, LOC_Os02g44102, LOC_Os02g44200, LOC_Os02g44280, LOC_Os02g44470, LOC_Os02g44480, LOC_Os02g44850, LOC_Os02g44900, LOC_Os02g45090, LOC_Os02g45110, LOC_Os02g45470, LOC_Os02g45880, LOC_Os02g45920, LOC_Os02g46090, LOC_Os02g46120, LOC_Os02g46170, LOC_Os02g46210,
LOC_Os02g46350, LOC_Os02g46360, LOC_Os02g46700, LOC_Os02g46710, LOC_Os02g46720, LOC_Os02g46962, LOC_Os02g47040, LOC_Os02g47140, LOC_Os02g47650, LOC_Os02g48122, LOC_Os02g48130, LOC_Os02g48280, LOC_Os02g48360, LOC_Os02g48470, LOC_Os02g48640, LOC_Os02g48650, LOC_Os02g48660, LOC_Os02g48670, LOC_Os02g48680, LOC_Os02g48690, LOC_Os02g48720, LOC_Os02g48790, LOC_Os02g48850, LOC_Os02g49332, LOC_Os02g49360,
LOC_Os02g49460, LOC_Os02g49570, LOC_Os02g49650, LOC_Os02g49680, LOC_Os02g49810, LOC_Os02g49960, LOC_Os02g50000, LOC_Os02g50060, LOC_Os02g50320, LOC_Os02g50400, LOC_Os02g50570, LOC_Os02g50620, LOC_Os02g50760, LOC_Os02g51100, LOC_Os02g51700, LOC_Os02g51740, LOC_Os02g52380, LOC_Os02g52460, LOC_Os02g52540, LOC_Os02g52770, LOC_Os02g52820, LOC_Os02g52880, LOC_Os02g53110, LOC_Os02g53260, LOC_Os02g53340,
LOC_Os02g53440, LOC_Os02g53450, LOC_Os02g53835, LOC_Os02g54290, LOC_Os02g54500, LOC_Os02g54540, LOC_Os02g54580, LOC_Os02g54690, LOC_Os02g54710, LOC_Os02g54780, LOC_Os02g55120, LOC_Os02g55140, LOC_Os02g55150, LOC_Os02g55160, LOC_Os02g55250, LOC_Os02g55260, LOC_Os02g55270, LOC_Os02g55370, LOC_Os02g55570, LOC_Os02g55630, LOC_Os02g55910, LOC_Os02g55940, LOC_Os02g56000, LOC_Os02g56210, LOC_Os02g56219,
LOC_Os02g56540, LOC_Os02g56565, LOC_Os02g56740, LOC_Os02g56760, LOC_Os02g56770, LOC_Os02g56950, LOC_Os02g56960, LOC_Os02g57020, LOC_Os02g57030, LOC_Os02g57050, LOC_Os02g57210, LOC_Os02g57330, LOC_Os02g57340, LOC_Os02g57470, LOC_Os02g57500, LOC_Os02g57510, LOC_Os02g57540, LOC_Os02g57560, LOC_Os02g57670, LOC_Os02g57800, LOC_Os02g58010, LOC_Os02g58090, LOC_Os02g58200, LOC_Os02g58250, LOC_Os02g58300,
LOC_Os02g58410, LOC_Os02g58510, LOC_Os02g58590, LOC_Os03g01330, LOC_Os03g01770, LOC_Os03g01830, LOC_Os03g01960, LOC_Os03g02390, LOC_Os03g02410, LOC_Os03g02450, LOC_Os03g02540, LOC_Os03g02544, LOC_Os03g02730, LOC_Os03g02970, LOC_Os03g03420, LOC_Os03g03480, LOC_Os03g03610, LOC_Os03g03700, LOC_Os03g03730, LOC_Os03g03870, LOC_Os03g03930, LOC_Os03g03949, LOC_Os03g04169, LOC_Os03g04260, LOC_Os03g04300,
LOC_Os03g04960, LOC_Os03g05020, LOC_Os03g05450, LOC_Os03g05460, LOC_Os03g05680, LOC_Os03g05800, LOC_Os03g06070, LOC_Os03g06200, LOC_Os03g06210, LOC_Os03g06340, LOC_Os03g06370, LOC_Os03g06670, LOC_Os03g07070, LOC_Os03g07110, LOC_Os03g07234, LOC_Os03g07290, LOC_Os03g07330, LOC_Os03g07340, LOC_Os03g07370, LOC_Os03g07540, LOC_Os03g07890, LOC_Os03g07910, LOC_Os03g08030, LOC_Os03g08410, LOC_Os03g08690,
LOC_Os03g08700, LOC_Os03g08730, LOC_Os03g08800, LOC_Os03g08810, LOC_Os03g08850, LOC_Os03g08940, LOC_Os03g09110, LOC_Os03g09150, LOC_Os03g09220, LOC_Os03g09310, LOC_Os03g09830, LOC_Os03g09920, LOC_Os03g10060, LOC_Os03g10200, LOC_Os03g10220, LOC_Os03g10224, LOC_Os03g10360, LOC_Os03g10420, LOC_Os03g10460, LOC_Os03g10590, LOC_Os03g10770, LOC_Os03g10780, LOC_Os03g10790, LOC_Os03g10820, LOC_Os03g11020,
LOC_Os03g11130, LOC_Os03g11200, LOC_Os03g11220, LOC_Os03g11400, LOC_Os03g11450, LOC_Os03g11660, LOC_Os03g11770, LOC_Os03g11890, LOC_Os03g11960, LOC_Os03g12238, LOC_Os03g12790, LOC_Os03g13030, LOC_Os03g13190, LOC_Os03g13480, LOC_Os03g13550, LOC_Os03g13750, LOC_Os03g13760, LOC_Os03g13770, LOC_Os03g13984, LOC_Os03g14260, LOC_Os03g14530, LOC_Os03g14710, LOC_Os03g14810, LOC_Os03g14840, LOC_Os03g14915,
LOC_Os03g15120, LOC_Os03g15180, LOC_Os03g15200, LOC_Os03g15290, LOC_Os03g15550, LOC_Os03g15590, LOC_Os03g15680, LOC_Os03g15810, LOC_Os03g15900, LOC_Os03g15910, LOC_Os03g16110, LOC_Os03g16460, LOC_Os03g16480, LOC_Os03g16880, LOC_Os03g17070, LOC_Os03g17084, LOC_Os03g17450, LOC_Os03g17520, LOC_Os03g17560, LOC_Os03g17590, LOC_Os03g17600, LOC_Os03g17920, LOC_Os03g18410, LOC_Os03g18470, LOC_Os03g18480,
LOC_Os03g18520, LOC_Os03g18570, LOC_Os03g18630, LOC_Os03g18640, LOC_Os03g18690, LOC_Os03g18980, LOC_Os03g19020, LOC_Os03g19030, LOC_Os03g19040, LOC_Os03g19275, LOC_Os03g19375, LOC_Os03g19400, LOC_Os03g19500, LOC_Os03g19570, LOC_Os03g19580, LOC_Os03g19690, LOC_Os03g19760, LOC_Os03g20190, LOC_Os03g20560, LOC_Os03g20590, LOC_Os03g20690, LOC_Os03g20750, LOC_Os03g20860, LOC_Os03g21020, LOC_Os03g21090,
LOC_Os03g21130, LOC_Os03g21220, LOC_Os03g21419, LOC_Os03g21480, LOC_Os03g21490, LOC_Os03g21520, LOC_Os03g21530, LOC_Os03g21710, LOC_Os03g21800, LOC_Os03g21900, LOC_Os03g21980, LOC_Os03g22060, LOC_Os03g22070, LOC_Os03g22180, LOC_Os03g22320, LOC_Os03g22330, LOC_Os03g22430, LOC_Os03g22570, LOC_Os03g22700, LOC_Os03g22880, LOC_Os03g23020, LOC_Os03g23980, LOC_Os03g24160, LOC_Os03g24200, LOC_Os03g24290,
LOC_Os03g24430, LOC_Os03g24440, LOC_Os03g24520, LOC_Os03g24560, LOC_Os03g24640, LOC_Os03g24770, LOC_Os03g25130, LOC_Os03g25140, LOC_Os03g25380, LOC_Os03g25450, LOC_Os03g25470, LOC_Os03g25820, LOC_Os03g26000, LOC_Os03g26080, LOC_Os03g26220, LOC_Os03g26440, LOC_Os03g26791, LOC_Os03g26840, LOC_Os03g27290, LOC_Os03g27340, LOC_Os03g27460, LOC_Os03g27750, LOC_Os03g27770, LOC_Os03g29830, LOC_Os03g30160,
LOC_Os03g30400, LOC_Os03g30460, LOC_Os03g30670, LOC_Os03g30770, LOC_Os03g30800, LOC_Os03g30870, LOC_Os03g31134, LOC_Os03g31340, LOC_Os03g32090, LOC_Os03g33570, LOC_Os03g35920, LOC_Os03g36960, LOC_Os03g37460, LOC_Os03g37490, LOC_Os03g37730, LOC_Os03g38260, LOC_Os03g38520, LOC_Os03g38800, LOC_Os03g38870, LOC_Os03g38930, LOC_Os03g38980, LOC_Os03g38990, LOC_Os03g39370, LOC_Os03g39380, LOC_Os03g40070,
LOC_Os03g40180, LOC_Os03g40700, LOC_Os03g40930, LOC_Os03g42060, LOC_Os03g42480, LOC_Os03g42799, LOC_Os03g43350, LOC_Os03g43410, LOC_Os03g43420, LOC_Os03g43850, LOC_Os03g44290, LOC_Os03g44300, LOC_Os03g44500, LOC_Os03g44530, LOC_Os03g44820, LOC_Os03g44880, LOC_Os03g45410, LOC_Os03g45800, LOC_Os03g45910, LOC_Os03g46052, LOC_Os03g46190, LOC_Os03g46200, LOC_Os03g46310, LOC_Os03g46450, LOC_Os03g46530,
LOC_Os03g46650, LOC_Os03g47930, LOC_Os03g48904, LOC_Os03g49200, LOC_Os03g49210, LOC_Os03g49350, LOC_Os03g49450, LOC_Os03g49485, LOC_Os03g49524, LOC_Os03g49560, LOC_Os03g49590, LOC_Os03g50010, LOC_Os03g50070, LOC_Os03g50090, LOC_Os03g50110, LOC_Os03g50300, LOC_Os03g50420, LOC_Os03g50570, LOC_Os03g50620, LOC_Os03g50780, LOC_Os03g50940, LOC_Os03g51000, LOC_Os03g51200, LOC_Os03g51520, LOC_Os03g51840,
LOC_Os03g52430, LOC_Os03g52450, LOC_Os03g52475, LOC_Os03g52570, LOC_Os03g52620, LOC_Os03g52780, LOC_Os03g52794, LOC_Os03g52840, LOC_Os03g52940, LOC_Os03g53080, LOC_Os03g53270, LOC_Os03g53280, LOC_Os03g53350, LOC_Os03g53500, LOC_Os03g53510, LOC_Os03g53730, LOC_Os03g53780, LOC_Os03g53880, LOC_Os03g54030, LOC_Os03g54170, LOC_Os03g54750, LOC_Os03g54880, LOC_Os03g54890, LOC_Os03g54930, LOC_Os03g54980,
LOC_Os03g55090, LOC_Os03g55140, LOC_Os03g55330, LOC_Os03g55340, LOC_Os03g55450, LOC_Os03g55730, LOC_Os03g55770, LOC_Os03g55784, LOC_Os03g55880, LOC_Os03g56190, LOC_Os03g56250, LOC_Os03g56300, LOC_Os03g56320, LOC_Os03g56400, LOC_Os03g56590, LOC_Os03g56620, LOC_Os03g56670, LOC_Os03g56830, LOC_Os03g57070, LOC_Os03g57130, LOC_Os03g57190, LOC_Os03g57460, LOC_Os03g57680, LOC_Os03g57750, LOC_Os03g57870

Regulon: LOC_Os02g43820 targets
Family: ERF
